Pentose phosphate pathway in Vibrio anguillarum

Class: Carbohydrate degradation. Proteins placed by automatic annotation (unreviewed entries).

Sub-pathway: D-ribose 5-phosphate from D-ribulose 5-phosphate (non-oxidative stage)
Step 1 of 1: ribose-5-phosphate isomerase (EC 5.3.1.6). Genes: rpiA (DYL72_04985, A0A191W687)
  aldehydo-D-ribose 5-phosphate = D-ribulose 5-phosphate [RHEA:14657]

Sub-pathway: D-glyceraldehyde 3-phosphate and beta-D-fructose 6-phosphate from D-ribose 5-phosphate and D-xylulose 5-phosphate (non-oxidative stage)
Step 2 of 3: transaldolase (EC 2.2.1.2). Genes: tal (DYL72_19370, A0A289GJ96)
  D-sedoheptulose 7-phosphate + D-glyceraldehyde 3-phosphate = D-erythrose 4-phosphate + beta-D-fructose 6-phosphate [RHEA:17053]

Sub-pathway: D-ribulose 5-phosphate from D-glucose 6-phosphate (oxidative stage)
Step 1 of 3: glucose-6-phosphate dehydrogenase (NADP(+)) (EC 1.1.1.49); glucose-6-phosphate dehydrogenase [NAD(P)(+)] (EC 1.1.1.363). Genes: zwf (DYL72_16305, A0A289GJ18)
  D-glucose 6-phosphate + NADP(+) = 6-phospho-D-glucono-1,5-lactone + NADPH + H(+) [RHEA:15841]
Step 2 of 3: 6-phosphogluconolactonase (EC 3.1.1.31). Genes: pgl (DYL72_16310, A0A289GIQ4)
  6-phospho-D-glucono-1,5-lactone + H2O = 6-phospho-D-gluconate + H(+) [RHEA:12556]
Step 3 of 3: phosphogluconate dehydrogenase (NADP(+)-dependent, decarboxylating) (EC 1.1.1.44). Genes: gnd (DYL72_16315, A0A1Q1L1Z6)
  6-phospho-D-gluconate + NADP(+) = D-ribulose 5-phosphate + CO2 + NADPH [RHEA:10116]
